# Neomoorella humiferrea 64-FGQ

Carbohydrate-active enzymes of this genome, by CAZy family (locus or protein name [GenBank protein]).
Taxonomy ID: 676965
Lineage: cellular organisms; Bacteria; Bacillati; Bacillota; Clostridia; Neomoorellales; Neomoorellaceae; Neomoorella
Glycoside Hydrolases (GH) in 14 proteins; GlycosylTransferases (GT) in 23 proteins; Carbohydrate Esterases (CE) in 5 proteins; Carbohydrate-Binding Modules (CBM) in 9 proteins

GH13
  MHFGQ_21330 [XAJ19614.1]
  MHFGQ_06600 (TvaII) [XAJ18161.1]
GH18
  MHFGQ_02370 (YdhD) [XAJ17751.1]
  MHFGQ_10060 [XAJ18506.1]
GH23
  MHFGQ_19790 (SlT) [XAJ19462.1]
GH26
  MHFGQ_22910 [XAJ19772.1]
  MHFGQ_23620 [XAJ19843.1]
GH57
  MHFGQ_20860 [XAJ19567.1]
  MHFGQ_21340 [XAJ19615.1]
GH57+GT4
  MHFGQ_06620 (MshA) [XAJ18163.1]
GH77
  MHFGQ_20010 (MalQ) [XAJ19483.1]
GH176
  MHFGQ_14840 [XAJ18975.1]
GHnc
  MHFGQ_24510 [XAJ19932.1]
GT2
  MHFGQ_03890 (MshB) [XAJ17899.1]
  MHFGQ_19720 [XAJ19456.1]
  MHFGQ_06990 [XAJ18200.1]
  MHFGQ_00790 [XAJ17605.1]
GT4
  MHFGQ_12540 [XAJ18752.1]
  MHFGQ_07050 (EpsD) [XAJ18206.1]
  MHFGQ_14830 (GlgM) [XAJ18974.1]
  MHFGQ_07030 [XAJ18204.1]
  MHFGQ_00770 (PimB) [XAJ17603.1]
  MHFGQ_21320 (TreT) [XAJ19613.1]
  MHFGQ_21290 [XAJ19610.1]
GT4+GT2
  MHFGQ_06980 [XAJ18199.1]
GT5
  MHFGQ_21310 (GlgA) [XAJ19612.1]
GT20
  MHFGQ_14860 (OtsA) [XAJ18977.1]
GT26
  MHFGQ_26050 (TagA) [XAJ20081.1]
GT28
  MHFGQ_08800 (MurG) (fragment) [XAJ18381.1]
GT35
  MHFGQ_06630 (GlgP) [XAJ18164.1]
GT51
  MHFGQ_18500 (MtgA) [XAJ19341.1]
GT119
  MHFGQ_09540 (RodA) [XAJ18454.1]
  MHFGQ_05310 (MrdB) [XAJ18034.1]
  MHFGQ_08790 (FtsW) [XAJ18380.1]
CE4
  MHFGQ_00460 [XAJ17572.1]
  MHFGQ_19880 [XAJ19470.1]
  MHFGQ_03160 [XAJ17829.1]
  MHFGQ_11130 (PgdA) [XAJ18613.1]
CE9
  MHFGQ_06540 (NagA) [XAJ18155.1]
CBM48+GH13
  MHFGQ_21350 (TreZ) [XAJ19616.1]
CBM50
  MHFGQ_26600 [XAJ20136.1]
  MHFGQ_23220 (CwlS) [XAJ19803.1]
  MHFGQ_22500 [XAJ19731.1]
CBM50+CBM50
  MHFGQ_00600 [XAJ17586.1]
  MHFGQ_14330 (Sle1) [XAJ18924.1]
  MHFGQ_26400 (NlpD) [XAJ20116.1]
CBM50+CBM50+CBM50
  MHFGQ_13790 [XAJ18871.1]
CBMnc
  MHFGQ_21420 [XAJ19623.1]